A KEGG organism pathway
Organism: Singulisphaera acidiphila (Prokaryotes > Bacteria > Planctomycetota > Singulisphaera)
The steps and any description are KEGG's general ones. This genome's genes are matched to them by orthology.

## Reactions
* UDP-N-acetyl-3-(1-carboxyvinyl)-D-glucosamine => UDP-N-acetylmuramate. UDP-N-acetylmuramate + NAD+ <=> UDP-N-acetyl-3-(1-carboxyvinyl)-D-glucosamine + NADH + H+ (R03191, EC 1.3.1.98). Catalysed by UDP-N-acetylmuramate dehydrogenase: Sinac_6149.
* UDP-N-acetylmuramate => UDP-N-acetylmuramoyl-L-alanine. ATP + UDP-N-acetylmuramate + L-Alanine <=> ADP + Orthophosphate + UDP-N-acetylmuramoyl-L-alanine (R03193, EC 6.3.2.8). Catalysed by UDP-N-acetylmuramate--alanine ligase: Sinac_6150.
* UDP-N-acetylmuramoyl-L-alanyl-D-glutamate => UDP-N-acetylmuramoyl-L-alanyl-gamma-D-glutamyl-meso-2,6-diaminopimelate. ATP + UDP-N-acetylmuramoyl-L-alanyl-D-glutamate + meso-2,6-Diaminoheptanedioate <=> ADP + Orthophosphate + UDP-N-acetylmuramoyl-L-alanyl-gamma-D-glutamyl-meso-2,6-diaminopimelate (R02788, EC 6.3.2.13). Catalysed by UDP-N-acetylmuramoyl-L-alanyl-D-glutamate--2,6-diaminopimelate ligase: Sinac_3199.
* UDP-N-acetyl-3-(1-carboxyvinyl)-D-glucosamine => UDP-N-acetylmuramate. UDP-N-acetylmuramate + NADP+ <=> UDP-N-acetyl-3-(1-carboxyvinyl)-D-glucosamine + NADPH + H+ (R03192, EC 1.3.1.98). Catalysed by UDP-N-acetylmuramate dehydrogenase: Sinac_6149.
* D-Alanine <=> D-Alanyl-D-alanine. ATP + 2 D-Alanine <=> ADP + Orthophosphate + D-Alanyl-D-alanine (R01150, EC 6.3.2.4). Catalysed by D-alanine-D-alanine ligase: Sinac_6202, Sinac_6203.
* trans,trans-Farnesyl diphosphate => di-trans,poly-cis-Undecaprenyl diphosphate. trans,trans-Farnesyl diphosphate + 8 Isopentenyl diphosphate <=> di-trans,poly-cis-Undecaprenyl diphosphate + 8 Diphosphate (R06447, EC 2.5.1.31). Catalysed by undecaprenyl diphosphate synthase: Sinac_6805.
* di-trans,poly-cis-Undecaprenyl diphosphate => di-trans,poly-cis-Undecaprenyl phosphate. di-trans,poly-cis-Undecaprenyl diphosphate + H2O <=> di-trans,poly-cis-Undecaprenyl phosphate + Orthophosphate (R05627, EC 3.6.1.27). Catalysed by undecaprenyl-diphosphatase: Sinac_5927.

## Other genes on the map
* Sinac_2801: D-alanyl-D-alanine carboxypeptidase [K07258; EC 3.4.16.4]
* Sinac_6651: D-alanyl-D-alanine carboxypeptidase, serine-type, PBP4 family [K07259; EC 3.4.16.4, 3.4.21.-]

The pathway described above: Peptidoglycan biosynthesis - Singulisphaera acidiphila
KEGG pathway saci00550
Class: Metabolism > Glycan biosynthesis and metabolism

Peptidoglycan is a macromolecule made of long aminosugar strands cross-linked by short peptides. It forms the cell wall in bacteria surrounding the cytoplasmic membrane. The glycan strands are typically comprised of repeating N-acetylglucosamine (GlcNAc) and N-acetylmuramic acid (MurNAc) disaccharides. Each MurNAc is linked to a peptide of three to five amino acid residues. Disaccharide subunits are first assembled on the cytoplasmic side of the bacterial membrane on a polyisoprenoid anchor (lipid I and II). Polymerization of disaccharide subunits by transglycosylases and cross-linking of glycan strands by transpeptidases occur on the other side of the membrane. Bacterial cell wall biosynthesis inhibitors form a major class of antibiotics.
